Organism: Oryza alta
Source: MapMan bin assignment (PLAZA 5.0)

Genes assigned to this bin (10):
GWHGAZTO081639, GWHGAZTO056520, GWHGAZTO064476, GWHGAZTO085892, GWHGAZTO012400, GWHGAZTO056748, GWHGAZTO004412, GWHGAZTO010430, GWHGAZTO037023, GWHGAZTO032604

MapMan bin: Enzyme classification > EC_6 ligases > EC_6.2 ligase forming carbon-sulfur bond
Identifier: 50.6.2
Parent bin: Enzyme classification > EC_6 ligases
